Polycomb repressive complex - Cucumis sativus (cucumber)
KEGG pathway csv03083
Organism: Cucumis sativus (cucumber) (Eukaryotes > Plants > Eudicots > Cucumber family)
Projected from a reference pathway through KEGG orthologs, so not all of it need apply to this organism.
Class: Genetic Information Processing > Chromosome

Genes
  101219756: histone-lysine N-methyltransferase EZA1 isoform X3 [K11430; EC 2.1.1.356]
  101214918: LOW QUALITY PROTEIN: polycomb group protein FIE1 [K11462]
  101204149: polycomb group protein EMBRYONIC FLOWER 2 isoform X1 [K11463]
  101213607: polycomb group protein EMBRYONIC FLOWER 2 isoform X9 [K11463]
  101207920: WD-40 repeat-containing protein MSI2 [K10752]
  101211643: WD-40 repeat-containing protein MSI4 [K10752]
  101222849: WD-40 repeat-containing protein MSI1 [K10752]
  101215452: probable UDP-N-acetylglucosamine--peptide N-acetylglucosaminyltransferase SPINDLY [K09667; EC 2.4.1.255]
  101217983: probable UDP-N-acetylglucosamine--peptide N-acetylglucosaminyltransferase SEC isoform X1 [K09667; EC 2.4.1.255]
  101203783: putative E3 ubiquitin-protein ligase RING1a [K10695; EC 2.3.2.27]
  101221333: putative E3 ubiquitin-protein ligase RING1a isoform X2 [K10695; EC 2.3.2.27]
  101206128: ubiquitin-conjugating enzyme E2 5A [K06689; EC 2.3.2.23]
  101207365: ubiquitin-conjugating enzyme E2 10 [K06689; EC 2.3.2.23]
  101207672: ubiquitin-conjugating enzyme E2 28 [K06689; EC 2.3.2.23]
  101210687: ubiquitin-conjugating enzyme E2-17 kDa [K06689; EC 2.3.2.23]
  101210924: ubiquitin-conjugating enzyme E2 28 [K06689; EC 2.3.2.23]
  101214447: ubiquitin-conjugating enzyme E2-17 kDa [K06689; EC 2.3.2.23]
  101214912: ubiquitin-conjugating enzyme E2-17 kDa [K06689; EC 2.3.2.23]
  101220694: ubiquitin-conjugating enzyme E2 10 [K06689; EC 2.3.2.23]
  101220979: ubiquitin-conjugating enzyme E2 28 [K06689; EC 2.3.2.23]
  101204267: ubiquitin carboxyl-terminal hydrolase 2 isoform X1 [K11844; EC 3.4.19.12]
  101209121: SKP1-like protein 14 [K03094]
  101209382: SKP1-like protein 1B [K03094]
  101217906: SKP1-like protein 1B [K03094]
  101219424: SKP1-like protein 1 [K03094]
  101215022: ubiquitin carboxyl-terminal hydrolase 12 isoform X1 [K11838; EC 3.4.19.12]
  101218853: ubiquitin carboxyl-terminal hydrolase 13 [K11838; EC 3.4.19.12]
  101207720: putative casein kinase II subunit beta-4 [K03115]
  101211694: casein kinase II subunit beta-1 [K03115]
  101203334: WD repeat-containing protein LWD1 [K11805]
  TTG1 (101218986): protein TRANSPARENT TESTA GLABRA 1-like [K11805]
  101213652: uncharacterized protein LOC101213652 isoform X1 [K14827]
  101214744: LOW QUALITY PROTEIN: histone acetyltransferase HAC1 [K04498; EC 2.3.1.48]
  116402690: LOW QUALITY PROTEIN: histone acetyltransferase HAC1-like [K04498; EC 2.3.1.48]
  101216863: transcription factor-like protein DPB isoform X2 [K04683]
  101209956: COMPASS-like H3K4 histone methylase component WDR5B [K14963]
  101219971: COMPASS-like H3K4 histone methylase component WDR5A [K14963]
  101204443: histone deacetylase 6 [K06067; EC 3.5.1.98]
  101207023: histone deacetylase 9 [K06067; EC 3.5.1.98]
  101214717: histone deacetylase 19 [K06067; EC 3.5.1.98]
  101217287: histone deacetylase 19 isoform X1 [K06067; EC 3.5.1.98]
